polymethylated quercetin biosynthesis

Organism: Solanum lycopersicum
Source: TomatoCyc table of 20230103 (computationally predicted pathway/genome database)

Identifier: PWY-7161
Pathway class: Flavone Biosynthesis
Linked pathways: quercetin -> flavonol biosynthesis
Expected taxonomic range: Gunneridae
Expected taxonomic range: Gunneridae
References: PMID 16896233, 21343428, 22711283

Summary (from the reference record of this pathway):
Polymethylated quercetins have not been detected in secretory glands (1/4 type) and storage glands (type 6) of tomato which are the host organs that contain a series of methylated myricetins (see polymethylated myricetin biosynthesis (tomato)). However, quercetin and derivatives thereof are common plant secondary metabolites and have been found in other parts of the tomato plant as well [PMID 16896233] [PMID 21343428]. This pathway displays the catalytic breadth by which three myricetin ortho-methyltransferases (MOMT's) isolated and characterized from Solanum habrochaites and Solanum lycopersicum [PMID 21343428] [PMID 22711283] utilize other substrates, i.e. quercetin catalyzing the formation of polymethylated quercetins. The three identified MOMT's were cloned and expressed in Escherichia coli to determine their molecular function. MOMT1 assigned as 3'/5'-methyltransferase catalyzed the formation of isorhamnetin (51% relative activity), 3,3'-dimethylquercetin (61%) and 7,3'-dimethylquercetin (70%). The second methyltransferase, designated as 7/4'-methyltransferase (MOMT2) either methylated the 7-position (rhamnetin - high relative activity) and (3,7-dimethylquercetin - lower activity) or the 4'-position (B-ring) (3',4'-dimethylquercetin - lower activity) and (7,4'-dimethylquercetin - highest activity) [PMID 21343428]. MOMT3 characterized from both Solanum habrochaites and Solanum lycopersicum was dubbed as 3-methyltransferase responsible for the first committed step in the pathway. MOMT3 catalyzed the formation of 3-O-methylquercetin, and 3,7-dimethylquercetin with high efficiency and 3,3'-dimethylquercetin with somewhat lower efficiency [PMID 22711283].

Reactions in order:
1. S-adenosyl-L-methionine + quercetin => H+ + isorhamnetin + S-adenosyl-L-homocysteine (EC 2.1.1.42; RXN-8262)
   enzyme: quercetin 3'-O-methyltransferase, encoded by Solyc03g032220.3, Solyc04g063210.3, Solyc05g025950.1, Solyc05g025990.1, Solyc05g026000.1, Solyc05g026330.3, Solyc05g026350.2, Solyc05g041260.1, Solyc05g041270.1, Solyc05g041300.3, Solyc05g041310.1, Solyc05g041320.2, Solyc05g041610.3, Solyc05g041620.3, Solyc05g041640.3, Solyc05g041650.1, Solyc05g041660.1, Solyc05g041670.3, Solyc05g041690.3, Solyc05g041940.1, Solyc05g041950.1, Solyc05g161490.1, Solyc05g161510.1, Solyc06g007960.5, Solyc06g083450.4
2. S-adenosyl-L-methionine + isorhamnetin => 3,3'-dimethylquercetin + S-adenosyl-L-homocysteine (EC 2.1.1.-; RXN-13929)
   enzyme: isorhamnetin 3-O-methyltransferase, encoded by MOMT3
3. S-adenosyl-L-methionine + quercetin => H+ + S-adenosyl-L-homocysteine + 3-O-methylquercetin (EC 2.1.1.76; QUERCETIN-3-O-METHYLTRANSFERASE-RXN)
   enzyme: quercetin 3-O-methyltransferase, encoded by MOMT3
4. S-adenosyl-L-methionine + 3-O-methylquercetin => 3,3'-dimethylquercetin + S-adenosyl-L-homocysteine (EC 2.1.1.-; RXN-13930)
   enzyme: 3-methylquercetin 3'-O-methyltransferase, encoded by Solyc06g007960.5, Solyc06g083450.4
5. S-adenosyl-L-methionine + quercetin => rhamnetin + S-adenosyl-L-homocysteine (EC 2.1.1.-; RXN-13906)
   enzyme: quercetin 7-O-methyltransferase, encoded by Solyc01g068550.3, Solyc06g064500.3, Solyc06g064510.2, Solyc10g047520.1, Solyc10g161210.1
6. S-adenosyl-L-methionine + rhamnetin => 7,3'-dimethylquercetin + S-adenosyl-L-homocysteine + H+ (EC 2.1.1.-; RXN-13933)
   enzyme: rhamnetin 3'-O-methyltransferase, encoded by Solyc06g007960.5, Solyc06g083450.4
7. S-adenosyl-L-methionine + rhamnetin => 7,4'-dimethylquercetin + S-adenosyl-L-homocysteine + H+ (EC 2.1.1.-; RXN-13934)
   enzyme: rhamnetin 4'-O-methyltransferase, encoded by Solyc01g068550.3, Solyc06g064500.3, Solyc06g064510.2, Solyc10g047520.1, Solyc10g161210.1
   follows step 5
8. S-adenosyl-L-methionine + rhamnetin => 3,7-di-O-methylquercetin + S-adenosyl-L-homocysteine + H+ (EC 2.1.1.-; RXN-13932)
   enzyme: rhamnetin 3-O-methyltransferase, encoded by MOMT3
   follows step 5
9. S-adenosyl-L-methionine + 3-O-methylquercetin => S-adenosyl-L-homocysteine + 3,7-di-O-methylquercetin (EC 2.1.1.82; 2.1.1.82-RXN)
   enzyme: 3-methylquercetin 7-O-methyltransferase, encoded by Solyc01g068550.3, Solyc06g064500.3, Solyc06g064510.2, Solyc10g047520.1, Solyc10g161210.1
   follows step 3

Genes (31): Solyc03g032220, Solyc04g063210, Solyc05g025950, Solyc05g025990, Solyc05g026000, Solyc05g026330, Solyc05g026350, Solyc05g041260, Solyc05g041270, Solyc05g041300, Solyc05g041310, Solyc05g041320, Solyc05g041610, Solyc05g041620, Solyc05g041640, Solyc05g041650, Solyc05g041660, Solyc05g041670, Solyc05g041690, Solyc05g041940, Solyc05g041950, Solyc05g161490, Solyc05g161510, Solyc06g007960, Solyc06g083450, MOMT3, Solyc01g068550, Solyc06g064500, Solyc06g064510, Solyc10g047520, Solyc10g161210
